# Cell cycle organisation > DNA replication > elongation > DNA polymerase delta complex

Organism: Anthoceros agrestis
Source: MapMan bin assignment (PLAZA 5.0)

Cell cycle organisation > DNA replication > elongation > DNA polymerase delta complex > component POLD1 (1):
AagrBONN_evm.TU.Sc2ySwM_344.4377

Cell cycle organisation > DNA replication > elongation > DNA polymerase delta complex > component POLD2 (1):
AagrBONN_evm.TU.Sc2ySwM_362.678

Cell cycle organisation > DNA replication > elongation > DNA polymerase delta complex > component POLD3 (1):
AagrBONN_evm.TU.Sc2ySwM_368.2647

Cell cycle organisation > DNA replication > elongation > DNA polymerase delta complex > component POLD4 (1):
AagrBONN_evm.TU.Sc2ySwM_344.2125

Identifier: 13.2.3.2
Parent bin: Cell cycle organisation > DNA replication > elongation
Child terms with annotated genes: Cell cycle organisation > DNA replication > elongation > DNA polymerase delta complex > component POLD1 (1); Cell cycle organisation > DNA replication > elongation > DNA polymerase delta complex > component POLD2 (1); Cell cycle organisation > DNA replication > elongation > DNA polymerase delta complex > component POLD3 (1); Cell cycle organisation > DNA replication > elongation > DNA polymerase delta complex > component POLD4 (1)
